Tetrahydrofolate interconversion in Leucobacter chromiiresistens

Class: One-carbon metabolism. Proteins placed by automatic annotation (unreviewed entries).

Member: glycine hydroxymethyltransferase (EC 2.1.2.1). Genes: glyA (NS354_12665, A0A147EA04)
  (6R)-5,10-methylene-5,6,7,8-tetrahydrofolate + glycine + H2O = (6S)-5,6,7,8-tetrahydrofolate + L-serine [RHEA:15481]
Member: methylenetetrahydrofolate reductase (NADH) (EC 1.5.1.54); methylenetetrahydrofolate reductase [NAD(P)H] (EC 1.5.1.20). Genes: NS354_03355 (A0A147EQF4)
  (6S)-5-methyl-5,6,7,8-tetrahydrofolate + NAD(+) = (6R)-5,10-methylene-5,6,7,8-tetrahydrofolate + NADH + H(+) [RHEA:19821]
Member: methenyltetrahydrofolate cyclohydrolase (EC 3.5.4.9); methylenetetrahydrofolate dehydrogenase (NADP(+)) (EC 1.5.1.5). Genes: folD (NS354_12670, A0A147EAG0)
  (6R)-5,10-methenyltetrahydrofolate + H2O = (6R)-10-formyltetrahydrofolate + H(+) [RHEA:23700]
  (6R)-5,10-methylene-5,6,7,8-tetrahydrofolate + NADP(+) = (6R)-5,10-methenyltetrahydrofolate + NADPH [RHEA:22812]
